UMP biosynthesis via salvage pathway in Amycolatopsis endophytica

Class: Pyrimidine metabolism. Proteins placed by automatic annotation (unreviewed entries).

Sub-pathway: UMP from uracil
Step 1 of 1: uracil phosphoribosyltransferase (EC 2.4.2.9). Genes: upp (HNR02_000947, A0A853AYD2)
  UMP + diphosphate = 5-phospho-alpha-D-ribose 1-diphosphate + uracil [RHEA:13017]
